Lipid IV(A) biosynthesis in Cynara cardunculus var. scolymus

Class: Glycolipid biosynthesis. Proteins placed by automatic annotation (unreviewed entries).

Sub-pathway: lipid IV(A) from (3R)-3-hydroxytetradecanoyl-[acyl-carrier-protein] and UDP-N-acetyl-alpha-D-glucosamine
Step 2 of 6: UDP-3-O-acyl-N-acetylglucosamine deacetylase (EC 3.5.1.108). Genes: Ccrd_001709 (A0A118JXJ6)
  a UDP-3-O-[(3R)-3-hydroxyacyl]-N-acetyl-alpha-D-glucosamine + H2O = a UDP-3-O-[(3R)-3-hydroxyacyl]-alpha-D-glucosamine + acetate [RHEA:67816]

Not placed at a step:
Other members. Genes: Ccrd_019428 (A0A103Y4D3)
